MapMan bin: Amino acid metabolism > biosynthesis > aspartate family > aspartate-derived amino acids > lysine > diaminopimelate epimerase
Species: Ceratophyllum demersum
Database: MapMan bin assignment (PLAZA 5.0)
Identifier: 4.1.2.2.3.4
Parent bin: Amino acid metabolism > biosynthesis > aspartate family > aspartate-derived amino acids > lysine

Genes assigned to this bin (1):
- CDE08G0350
